Fatty acids biosynthesis in Aciduliprofundum boonei T469

Genome GCF_000025665.1 (Thermoplasmatota); 2 of 15 orthologous groups present.

- FabG, 3-oxoacyl-[acyl-carrier-protein] reductase (COG1028; EC 1.1.1.100): ABOO_RS01130 (WP_008086623.1, 240 aa), ABOO_RS02315 (WP_008082002.1, 267 aa), ABOO_RS03535 (WP_008082301.1, 474 aa), ABOO_RS04360 (WP_008082391.1, 264 aa), ABOO_RS04535 (WP_008086421.1, 217 aa), ABOO_RS06445 (WP_008083837.1, 241 aa)
  a (3R)-hydroxyacyl-[ACP] + NADP(+) = a 3-oxoacyl-[ACP] + NADPH + H(+)
- PaaJ, Acetyl-CoA acetyltransferase (COG0183; EC 2.3.1.9): ABOO_RS01710 (WP_008084544.1, 388 aa)
  2 acetyl-CoA = acetoacetyl-CoA + CoA
Not found in this genome: AccA (COG0825), AccB (COG0511), AccC (COG0439), AccD (COG0777), FabD (COG0331), FabH (COG0332), FabA (COG0764), FabI (COG0623), FabB (COG0304), FadB (COG1250), CaiD (COG1024), CaiA (COG1960), AcpP (COG0236)
